# Phenylalanine, tyrosine and tryptophan biosynthesis - Pseudodesulfovibrio profundus
KEGG pathway pprf00400
Organism: Pseudodesulfovibrio profundus (Prokaryotes > Bacteria > Thermodesulfobacteriota > Pseudodesulfovibrio)
Derived from the reference map by orthology, which does not show that the pathway is active here.
Class: Metabolism > Amino acid metabolism

Tryptophan biosynthesis, chorismate => tryptophan (module M00023, complete in this genome)
1. Chorismate => Anthranilate. Chorismate + Ammonia <=> Anthranilate + Pyruvate + H2O (R00985, EC 4.1.3.27). Catalysed by anthranilate synthase component I: trpE (DPRO_2844); anthranilate synthase component II: trpG (DPRO_2843). Alternatively: Chorismate + L-Glutamine <=> Anthranilate + Pyruvate + L-Glutamate (R00986, EC 4.1.3.27). Catalysed by anthranilate synthase component I: trpE; anthranilate synthase component II: trpG.
2. Anthranilate <=> N-(5-Phospho-D-ribosyl)anthranilate. N-(5-Phospho-D-ribosyl)anthranilate + Diphosphate <=> Anthranilate + 5-Phospho-alpha-D-ribose 1-diphosphate (R01073, EC 2.4.2.18). Catalysed by anthranilate phosphoribosyltransferase: trpD (DPRO_2842).
3. N-(5-Phospho-D-ribosyl)anthranilate <=> 1-(2-Carboxyphenylamino)-1-deoxy-D-ribulose 5-phosphate (R03509, EC 5.3.1.24). Catalysed by phosphoribosylanthranilate isomerase: trpF (DPRO_2840).
4. 1-(2-Carboxyphenylamino)-1-deoxy-D-ribulose 5-phosphate <=> Indoleglycerol phosphate. 1-(2-Carboxyphenylamino)-1-deoxy-D-ribulose 5-phosphate <=> Indoleglycerol phosphate + CO2 + H2O (R03508, EC 4.1.1.48). Catalysed by indole-3-glycerol phosphate synthase: DPRO_2841.
5. Indoleglycerol phosphate <=> L-Tryptophan. L-Serine + Indoleglycerol phosphate <=> L-Tryptophan + D-Glyceraldehyde 3-phosphate + H2O (R02722, EC 4.2.1.20). Catalysed by tryptophan synthase alpha chain: trpA (DPRO_2838); tryptophan synthase beta chain: trpB (DPRO_2839); tryptophan synthase beta chain: trpB (DPRO_2881).

Shikimate pathway, phosphoenolpyruvate + erythrose-4P => chorismate (module M00022, partly present)
1. Phosphoenolpyruvate + D-Erythrose 4-phosphate => 2-Dehydro-3-deoxy-D-arabino-heptonate 7-phosphate. Reaction R01826. No gene is listed for this step.
2. 2-Dehydro-3-deoxy-D-arabino-heptonate 7-phosphate => 3-Dehydroquinate. Reaction R03083. No gene is listed for this step.
3. 3-Dehydroquinate <=> 3-Dehydroshikimate. 3-Dehydroquinate <=> 3-Dehydroshikimate + H2O (R03084, EC 4.2.1.10). Catalysed by 3-dehydroquinate dehydratase II: aroQ (DPRO_0446).
4. 3-Dehydroshikimate <=> Shikimate. Reaction R02413. No gene is listed for this step.
5. Shikimate => Shikimate 3-phosphate. ATP + Shikimate <=> ADP + Shikimate 3-phosphate (R02412, EC 2.7.1.71). Catalysed by shikimate kinase: aroL (DPRO_0776), aroK (DPRO_2646).
6. Shikimate 3-phosphate <=> 5-O-(1-Carboxyvinyl)-3-phosphoshikimate. Phosphoenolpyruvate + Shikimate 3-phosphate <=> Orthophosphate + 5-O-(1-Carboxyvinyl)-3-phosphoshikimate (R03460, EC 2.5.1.19). Catalysed by 3-phosphoshikimate 1-carboxyvinyltransferase: aroA (DPRO_2847).
7. 5-O-(1-Carboxyvinyl)-3-phosphoshikimate => Chorismate. 5-O-(1-Carboxyvinyl)-3-phosphoshikimate <=> Chorismate + Orthophosphate (R01714, EC 4.2.3.5). Catalysed by chorismate synthase: aroC (DPRO_0773).

Tyrosine biosynthesis, chorismate => HPP => tyrosine (module M00025, partly present)
1. Chorismate <=> Prephenate (R01715, EC 5.4.99.5). Catalysed by chorismate mutase / prephenate dehydratase: DPRO_2848.
2. Prephenate <=> 3-(4-Hydroxyphenyl)pyruvate. Prephenate + NAD+ <=> 3-(4-Hydroxyphenyl)pyruvate + CO2 + NADH + H+ (R01728, EC 1.3.1.12). Catalysed by prephenate dehydrogenase: DPRO_2846.
3. 3-(4-Hydroxyphenyl)pyruvate <=> L-Tyrosine. L-Tyrosine + 2-Oxoglutarate <=> 3-(4-Hydroxyphenyl)pyruvate + L-Glutamate (R00734, EC 2.6.1.1, 2.6.1.9). Catalysed by aspartate aminotransferase: aspC (DPRO_1557); histidinol-phosphate aminotransferase: hisC (DPRO_1634); aspartate aminotransferase: yhdR (DPRO_2629).

Further reactions
  Prephenate => Phenylpyruvate. Prephenate <=> Phenylpyruvate + H2O + CO2 (R01373, EC 4.2.1.51). Catalysed by chorismate mutase / prephenate dehydratase: DPRO_2848.
  Phenylpyruvate <=> L-Phenylalanine. L-Phenylalanine + 2-Oxoglutarate <=> Phenylpyruvate + L-Glutamate (R00694, EC 2.6.1.1, 2.6.1.9). Catalysed by aspartate aminotransferase: aspC; histidinol-phosphate aminotransferase: hisC; aspartate aminotransferase: yhdR.
  L-Arogenate => L-Phenylalanine. L-Arogenate <=> L-Phenylalanine + H2O + CO2 (R00691, EC 4.2.1.51). Catalysed by chorismate mutase / prephenate dehydratase: DPRO_2848.
  Indoleglycerol phosphate <=> Indole. Indoleglycerol phosphate <=> Indole + D-Glyceraldehyde 3-phosphate (R02340, EC 4.2.1.20). Catalysed by tryptophan synthase alpha chain: trpA; tryptophan synthase beta chain: trpB; tryptophan synthase beta chain: trpB.
  Indole => L-Tryptophan. L-Serine + Indole <=> L-Tryptophan + H2O (R00674, EC 4.2.1.20). Catalysed by tryptophan synthase alpha chain: trpA; tryptophan synthase beta chain: trpB; tryptophan synthase beta chain: trpB.
  6-Deoxy-5-ketofructose 1-phosphate + L-Aspartate 4-semialdehyde => 2-Amino-3,7-dideoxy-D-threo-hept-6-ulosonic acid. L-Aspartate 4-semialdehyde + 6-Deoxy-5-ketofructose 1-phosphate <=> 2-Amino-3,7-dideoxy-D-threo-hept-6-ulosonic acid + Hydroxypyruvaldehyde phosphate (R08568, EC 2.2.1.10). Catalysed by fructose-bisphosphate aldolase / 2-amino-3,7-dideoxy-D-threo-hept-6-ulosonate synthase: aroA (DPRO_0054), aroA (DPRO_2850).
  2-Amino-3,7-dideoxy-D-threo-hept-6-ulosonic acid => 3-Dehydroquinate. 2-Amino-3,7-dideoxy-D-threo-hept-6-ulosonic acid + H2O + NAD+ <=> 3-Dehydroquinate + Ammonia + NADH + H+ (R08569, EC 1.4.1.24). Catalysed by 3-dehydroquinate synthase II: DPRO_2849.

Compounds on the reference map, across all species
Phosphoenolpyruvate; L-Tryptophan; L-Phenylalanine; L-Tyrosine; Anthranilate; 5-Phospho-alpha-D-ribose 1-diphosphate; Phenylpyruvate; 3,4-Dihydroxybenzoate; Chorismate; Prephenate; D-Erythrose 4-phosphate; Quinate; D-Fructose 1,6-bisphosphate; L-Aspartate 4-semialdehyde; Indole; Shikimate; 3-Hydroxybenzoate; L-Arogenate; 3-Dehydroquinate; D-Fructose 1-phosphate; 3-(4-Hydroxyphenyl)pyruvate; 5-O-(1-Carboxyvinyl)-3-phosphoshikimate; 1-(2-Carboxyphenylamino)-1-deoxy-D-ribulose 5-phosphate; 3-Dehydroshikimate; Shikimate 3-phosphate; Indoleglycerol phosphate; N-(5-Phospho-D-ribosyl)anthranilate; 2-Dehydro-3-deoxy-D-arabino-heptonate 7-phosphate; 6-Deoxy-5-ketofructose 1-phosphate; 2-Amino-3,7-dideoxy-D-threo-hept-6-ulosonic acid; L-Homophenylalanine; 2-Oxo-4-phenylbutyric acid; 2-Benzylmalic acid; 3-Benzylmalic acid; (4R,5R)-4,5-Dihydroxycyclohexa-1(6),2-diene-1-carboxylate

Modules complete in this genome
  Tryptophan biosynthesis, chorismate => tryptophan (M00023)

Related pathways
  Glycolysis / Gluconeogenesis; Pentose phosphate pathway; Ubiquinone and other terpenoid-quinone biosynthesis; Tyrosine metabolism; Phenylalanine metabolism; Tryptophan metabolism; Carbon fixation by Calvin cycle; Folate biosynthesis
